Transport, Inner Membrane in Alcanivorax nanhaiticus 19 m 6
Subsystem of EMBL GEMs Alcanivorax nanhaiticus 19 m 6, a genome-scale metabolic model of Alcanivorax nanhaiticus 19 m 6. It holds 90 reactions and 18 genes.
The model file names no subsystems; reactions are grouped by the subsystem or pathway that their identifiers have in BiGG, VMH, KEGG or MetaCyc, so a group may be only a fragment of its pathway.

1. 2-Acyl-sn-glycero-3-phosphoethanolamine (n-C12:0) transporter via facilitated diffusion (periplasm)
   2-Acyl-sn-glycero-3-phosphoethanolamine (n-C12:0) [periplasm] → 2-Acyl-sn-glycero-3-phosphoethanolamine (n-C12:0) [cytosol]

2. 2-Acyl-sn-glycero-3-phosphoethanolamine (n-C14:0) transporter via facilitated diffusion (periplasm)
   2-Acyl-sn-glycero-3-phosphoethanolamine (n-C14:0) [periplasm] → 2-Acyl-sn-glycero-3-phosphoethanolamine (n-C14:0) [cytosol]

3. 2-Acyl-sn-glycero-3-phosphoethanolamine (n-C14:1) transporter via facilitated diffusion (periplasm)
   2-Acyl-sn-glycero-3-phosphoethanolamine (n-C14:1) [periplasm] → 2-Acyl-sn-glycero-3-phosphoethanolamine (n-C14:1) [cytosol]

4. 2-Acyl-sn-glycero-3-phosphoethanolamine (n-C16:0) transporter via facilitated diffusion (periplasm)
   2-Acyl-sn-glycero-3-phosphoethanolamine (n-C16:0) [periplasm] → 2-Acyl-sn-glycero-3-phosphoethanolamine (n-C16:0) [cytosol]

5. 2-Acyl-sn-glycero-3-phosphoethanolamine (n-C16:1) transporter via facilitated diffusion (periplasm)
   2-Acyl-sn-glycero-3-phosphoethanolamine (n-C16:1) [periplasm] → 2-Acyl-sn-glycero-3-phosphoethanolamine (n-C16:1) [cytosol]

6. 2-Acyl-sn-glycero-3-phosphoethanolamine (n-C18:0) transporter via facilitated diffusion (periplasm)
   2-Acyl-sn-glycero-3-phosphoethanolamine (n-C18:0) [periplasm] → 2-Acyl-sn-glycero-3-phosphoethanolamine (n-C18:0) [cytosol]

7. 2-Acyl-sn-glycero-3-phosphoethanolamine (n-C18:1) transporter via facilitated diffusion (periplasm)
   2-Acyl-sn-glycero-3-phosphoethanolamine (n-C18:1) [periplasm] → 2-Acyl-sn-glycero-3-phosphoethanolamine (n-C18:1) [cytosol]

8. 2-Acyl-sn-glycero-3-phosphoglycerol (n-C12:0) transporter via facilitated diffusion (periplasm)
   2-Acyl-sn-glycero-3-phosphoglycerol (n-C12:0) [periplasm] → 2-Acyl-sn-glycero-3-phosphoglycerol (n-C12:0) [cytosol]

9. 2-Acyl-sn-glycero-3-phosphoglycerol (n-C14:0) transporter via facilitated diffusion (periplasm)
   2-Acyl-sn-glycero-3-phosphoglycerol (n-C14:0) [periplasm] → 2-Acyl-sn-glycero-3-phosphoglycerol (n-C14:0) [cytosol]

10. 2-Acyl-sn-glycero-3-phosphoglycerol (n-C14:1) transporter via facilitated diffusion (periplasm)
   2-Acyl-sn-glycero-3-phosphoglycerol (n-C14:1) [periplasm] → 2-Acyl-sn-glycero-3-phosphoglycerol (n-C14:1) [cytosol]

11. 2-Acyl-sn-glycero-3-phosphoglycerol (n-C16:0) transporter via facilitated diffusion (periplasm)
   2-Acyl-sn-glycero-3-phosphoglycerol (n-C16:0) [periplasm] → 2-Acyl-sn-glycero-3-phosphoglycerol (n-C16:0) [cytosol]

12. 2-Acyl-sn-glycero-3-phosphoglycerol (n-C16:1) transporter via facilitated diffusion (periplasm)
   2-Acyl-sn-glycero-3-phosphoglycerol (n-C16:1) [periplasm] → 2-Acyl-sn-glycero-3-phosphoglycerol (n-C16:1) [cytosol]

13. 2-Acyl-sn-glycero-3-phosphoglycerol (n-C18:0) transporter via facilitated diffusion (periplasm)
   2-Acyl-sn-glycero-3-phosphoglycerol (n-C18:0) [periplasm] → 2-Acyl-sn-glycero-3-phosphoglycerol (n-C18:0) [cytosol]

14. 2-Acyl-sn-glycero-3-phosphoglycerol (n-C18:1) transporter via facilitated diffusion (periplasm)
   2-Acyl-sn-glycero-3-phosphoglycerol (n-C18:1) [periplasm] → 2-Acyl-sn-glycero-3-phosphoglycerol (n-C18:1) [cytosol]

15. 3,4DHBZ1t LPAREN pp RPAREN
   H+ [periplasm] + 3,4-Dihydroxybenzoate [periplasm] ⇌ H+ [cytosol] + 3,4-Dihydroxybenzoate [cytosol]

16. H+/Isovalerate symport (periplasm)
   H+ [periplasm] + 3-Methylbutanoic acid [periplasm] → H+ [cytosol] + 3-Methylbutanoic acid [cytosol]
   Genes: WP_035233430.1

17. Na+/Isovalerate symport (periplasm)
   Sodium [periplasm] + 3-Methylbutanoic acid [periplasm] → Sodium [cytosol] + 3-Methylbutanoic acid [cytosol]
   Genes: WP_035233430.1

18. 4-hydroxybenzoaldehyde transport in via proton symport  (periplasm)
   H+ [periplasm] + 4-Hydroxybenzaldehyde [periplasm] → H+ [cytosol] + 4-Hydroxybenzaldehyde [cytosol]

19. Acetate reversible transport via proton symport (periplasm)
   Acetate [periplasm] + H+ [periplasm] ⇌ Acetate [cytosol] + H+ [cytosol]
   Genes: WP_035233430.1

20. Na+/Acetate symport (periplasm)
   Acetate [periplasm] + Sodium [periplasm] ⇌ Acetate [cytosol] + Sodium [cytosol]
   Genes: WP_035233430.1

21. L-arabinose transport via proton symport (periplasm)
   L-Arabinose [periplasm] + H+ [periplasm] ⇌ L-Arabinose [cytosol] + H+ [cytosol]
   Genes: WP_035229582.1

22. Arsenite transporter via sodium antiport (periplasm)
   Arsenite [cytosol] + Sodium [periplasm] → Sodium [cytosol] + Arsenite [periplasm]
   Genes: WP_035234879.1

23. L-aspartate transport in via proton symport (periplasm)
   L-Aspartate [periplasm] + H+ [periplasm] → L-Aspartate [cytosol] + H+ [cytosol]
   Genes: WP_052041697.1

24. Butyrate transport via proton symport, reversible (periplasm)
   Butyrate (n-C4:0) [periplasm] + H+ [periplasm] ⇌ Butyrate (n-C4:0) [cytosol] + H+ [cytosol]
   Genes: WP_035233430.1

25. Butyrate transport via sodium symport (periplasm)
   Butyrate (n-C4:0) [periplasm] + Sodium [periplasm] → Butyrate (n-C4:0) [cytosol] + Sodium [cytosol]
   Genes: WP_035233430.1

26. Benzyl alcohol transport in via proton symport (periplasm)
   H+ [periplasm] + Benzyl alcohol [periplasm] → H+ [cytosol] + Benzyl alcohol [cytosol]

27. L-Cysteinylglycine (Cys-Gly) transport via ABC system (periplasm)
   ATP [cytosol] + H2O [cytosol] + Cys-Gly [periplasm] → ADP [cytosol] + Cys-Gly [cytosol] + H+ [cytosol] + Phosphate [cytosol]

28. Choline transport via proton symport (periplasm)
   Choline [periplasm] + H+ [periplasm] → Choline [cytosol] + H+ [cytosol]
   Genes: WP_035229274.1

29. CO2 transporter via diffusion (periplasm)
   CO2 [periplasm] ⇌ CO2 [cytosol]
   Genes: none (spontaneous)

30. D-alanine transport in via proton symport (periplasm)
   D-Alanine [periplasm] + H+ [periplasm] → D-Alanine [cytosol] + H+ [cytosol]

31. Ethanol reversible transport via diffusion (periplasm)
   Ethanol [periplasm] ⇌ Ethanol [cytosol]
   Genes: none (spontaneous)

32. Fatty-acid--CoA ligase (isobutanoate transport via vectoral Co-A coupling)
   ATP [cytosol] + CoA [cytosol] + H+ [periplasm] + Isobutyrate [periplasm] → AMP [cytosol] + H+ [cytosol] + Diphosphate [cytosol] + Isobutyryl-CoA [cytosol]

33. Iron (II) transport via ABC system (GTP) (periplasm)
   GTP [cytosol] + H2O [cytosol] + Fe2+ [periplasm] → Fe2+ [cytosol] + GDP [cytosol] + H+ [cytosol] + Phosphate [cytosol]
   Genes: WP_035231745.1

34. Iron (III) transport via ABC system (GTP) (periplasm)
   GTP [cytosol] + H2O [cytosol] + Fe3+ [periplasm] → Fe3+ [cytosol] + GDP [cytosol] + H+ [cytosol] + Phosphate [cytosol]
   Genes: WP_035231745.1

35. Enterochelin transport2 via ABC system periplasm
   ATP [cytosol] + Enterochelin [cytosol] + H2O [cytosol] → ADP [cytosol] + H+ [cytosol] + Phosphate [cytosol] + Enterochelin [periplasm]
   Genes: WP_035232768.1

36. Sn-glycerol-3-phosphoglycerol transport via ABC system (periplasm)
   ATP [cytosol] + H2O [cytosol] + Glycerophosphoglycerol [periplasm] → ADP [cytosol] + Glycerophosphoglycerol [cytosol] + H+ [cytosol] + Phosphate [cytosol]

37. D-glucuronate transport via proton symport, reversible (periplasm)
   D-Glucuronate [periplasm] + H+ [periplasm] ⇌ D-Glucuronate [cytosol] + H+ [cytosol]

38. L-glutamate transport via proton symport, reversible (periplasm)
   L-Glutamate [periplasm] + H+ [periplasm] ⇌ L-Glutamate [cytosol] + H+ [cytosol]
   Genes: WP_052041697.1

39. Sn-Glycerol 3-phosphate transport via ABC system (periplasm), EC 3.6.3.20
   ATP [cytosol] + H2O [cytosol] + Glycerol 3-phosphate [periplasm] → ADP [cytosol] + Glycerol 3-phosphate [cytosol] + H+ [cytosol] + Phosphate [cytosol]

40. Glycerol-3-phosphate : phosphate antiporter (periplasm)
   Phosphate [cytosol] + Glycerol 3-phosphate [periplasm] → Glycerol 3-phosphate [cytosol] + Phosphate [periplasm]

41. Glycolate transport via proton symport, reversible (periplasm)
   Glycolate [periplasm] + H+ [periplasm] ⇌ Glycolate [cytosol] + H+ [cytosol]
   Genes: WP_035233191.1

42. Glycerol transport via channel (periplasm)
   Glycerol [cytosol] ⇌ Glycerol [periplasm]
   Genes: none (spontaneous)

43. Guanine transport via diffusion (periplasm)
   Guanine [periplasm] ⇌ Guanine [cytosol]

44. H2O transport via diffusion (periplasm)
   H2O [periplasm] ⇌ H2O [cytosol]
   Genes: none (spontaneous)

45. Hexanoate transport via proton symport, reversible (periplasm)
   H+ [periplasm] + Hexanoate (n-C6:0) [periplasm] ⇌ H+ [cytosol] + Hexanoate (n-C6:0) [cytosol]

46. KDO(2)-lipid IV A transport via ABC system (periplasm)
   ATP [cytosol] + H2O [cytosol] + KDO(2)-lipid IV(A) [cytosol] → ADP [cytosol] + H+ [cytosol] + Phosphate [cytosol] + KDO(2)-lipid IV(A) [periplasm]
   Genes: WP_035232934.1 or WP_035233952.1

47. Methanol reversible transport via diffusion (periplasm)
   Methanol [periplasm] ⇌ Methanol [cytosol]
   Genes: none (spontaneous)

48. Phosphatidate transport via ABC system (n-C12:0, periplasm)
   ATP [cytosol] + H2O [cytosol] + 1,2-didodecanoyl-sn-glycerol 3-phosphate [cytosol] → ADP [cytosol] + H+ [cytosol] + Phosphate [cytosol] + 1,2-didodecanoyl-sn-glycerol 3-phosphate [periplasm]
   Genes: WP_035232934.1 or WP_035233952.1

49. Phosphatidate transport via ABC system (n-C14:0, periplasm)
   ATP [cytosol] + H2O [cytosol] + 1,2-ditetradecanoyl-sn-glycerol 3-phosphate [cytosol] → ADP [cytosol] + H+ [cytosol] + Phosphate [cytosol] + 1,2-ditetradecanoyl-sn-glycerol 3-phosphate [periplasm]
   Genes: WP_035232934.1 or WP_035233952.1

50. Phosphatidate transport via ABC system (n-C14:1, periplasm)
   ATP [cytosol] + H2O [cytosol] + 1,2-ditetradec-7-enoyl-sn-glycerol 3-phosphate [cytosol] → ADP [cytosol] + H+ [cytosol] + Phosphate [cytosol] + 1,2-ditetradec-7-enoyl-sn-glycerol 3-phosphate [periplasm]
   Genes: WP_035232934.1 or WP_035233952.1

51. Phosphatidate transport via ABC system (n-C16:0, periplasm)
   ATP [cytosol] + H2O [cytosol] + 1,2-dihexadecanoyl-sn-glycerol 3-phosphate [cytosol] → ADP [cytosol] + H+ [cytosol] + Phosphate [cytosol] + 1,2-dihexadecanoyl-sn-glycerol 3-phosphate [periplasm]
   Genes: WP_035232934.1 or WP_035233952.1

52. Phosphatidate transport via ABC system (n-C16:1, periplasm)
   ATP [cytosol] + H2O [cytosol] + 1,2-dihexadec-9-enoyl-sn-glycerol 3-phosphate [cytosol] → ADP [cytosol] + H+ [cytosol] + Phosphate [cytosol] + 1,2-dihexadec-9-enoyl-sn-glycerol 3-phosphate [periplasm]
   Genes: WP_035232934.1 or WP_035233952.1

53. Phosphatidate transport via ABC system (n-C18:0, periplasm)
   ATP [cytosol] + H2O [cytosol] + 1,2-dioctadecanoyl-sn-glycerol 3-phosphate [cytosol] → ADP [cytosol] + H+ [cytosol] + Phosphate [cytosol] + 1,2-dioctadecanoyl-sn-glycerol 3-phosphate [periplasm]
   Genes: WP_035232934.1 or WP_035233952.1

54. Phosphatidate transport via ABC system (n-C18:1, periplasm)
   ATP [cytosol] + H2O [cytosol] + 1,2-dioctadec-11-enoyl-sn-glycerol 3-phosphate [cytosol] → ADP [cytosol] + H+ [cytosol] + Phosphate [cytosol] + 1,2-dioctadec-11-enoyl-sn-glycerol 3-phosphate [periplasm]
   Genes: WP_035232934.1 or WP_035233952.1

55. Phosphatidylethanolamine transport via ABC system (n-C12:0, periplasm)
   ATP [cytosol] + H2O [cytosol] + Phosphatidylethanolamine (didodecanoyl, n-C12:0) [cytosol] → ADP [cytosol] + H+ [cytosol] + Phosphate [cytosol] + Phosphatidylethanolamine (didodecanoyl, n-C12:0) [periplasm]
   Genes: WP_035232934.1 or WP_035233952.1

56. Phosphatidylethanolamine transport via ABC system (n-C14:0, periplasm)
   ATP [cytosol] + H2O [cytosol] + Phosphatidylethanolamine (ditetradecanoyl, n-C14:0) [cytosol] → ADP [cytosol] + H+ [cytosol] + Phosphate [cytosol] + Phosphatidylethanolamine (ditetradecanoyl, n-C14:0) [periplasm]
   Genes: WP_035232934.1 or WP_035233952.1

57. Phosphatidylethanolamine transport via ABC system (n-C14:1, periplasm)
   ATP [cytosol] + H2O [cytosol] + Phosphatidylethanolamine (ditetradec-7-enoyl, n-C14:1) [cytosol] → ADP [cytosol] + H+ [cytosol] + Phosphate [cytosol] + Phosphatidylethanolamine (ditetradec-7-enoyl, n-C14:1) [periplasm]
   Genes: WP_035232934.1 or WP_035233952.1

58. Phosphatidylethanolamine transport via ABC system (n-C16:0, periplasm)
   ATP [cytosol] + H2O [cytosol] + Phosphatidylethanolamine (dihexadecanoyl, n-C16:0) [cytosol] → ADP [cytosol] + H+ [cytosol] + Phosphate [cytosol] + Phosphatidylethanolamine (dihexadecanoyl, n-C16:0) [periplasm]
   Genes: WP_035232934.1 or WP_035233952.1

59. Phosphatidylethanolamine transport via ABC system (n-C16:1, periplasm)
   ATP [cytosol] + H2O [cytosol] + Phosphatidylethanolamine (dihexadec-9enoyl, n-C16:1) [cytosol] → ADP [cytosol] + H+ [cytosol] + Phosphate [cytosol] + Phosphatidylethanolamine (dihexadec-9enoyl, n-C16:1) [periplasm]
   Genes: WP_035232934.1 or WP_035233952.1

60. Phosphatidylethanolamine transport via ABC system (n-C18:0, periplasm)
   ATP [cytosol] + H2O [cytosol] + Phosphatidylethanolamine (dioctadecanoyl, n-C18:0) [cytosol] → ADP [cytosol] + H+ [cytosol] + Phosphate [cytosol] + Phosphatidylethanolamine (dioctadecanoyl, n-C18:0) [periplasm]
   Genes: WP_035232934.1 or WP_035233952.1

61. Phosphatidylethanolamine transport via ABC system (n-C18:1, periplasm)
   ATP [cytosol] + H2O [cytosol] + Phosphatidylethanolamine (dioctadec-11-enoyl, n-C18:1) [cytosol] → ADP [cytosol] + H+ [cytosol] + Phosphate [cytosol] + Phosphatidylethanolamine (dioctadec-11-enoyl, n-C18:1) [periplasm]
   Genes: WP_035232934.1 or WP_035233952.1

62. Phosphatidylglycerol transport via ABC system (n-C12:0, periplasm)
   ATP [cytosol] + H2O [cytosol] + Phosphatidylglycerol (didodecanoyl, n-C12:0) [cytosol] → ADP [cytosol] + H+ [cytosol] + Phosphate [cytosol] + Phosphatidylglycerol (didodecanoyl, n-C12:0) [periplasm]
   Genes: WP_035232934.1 or WP_035233952.1

63. Phosphatidylglycerol transport via ABC system (n-C14:0, periplasm)
   ATP [cytosol] + H2O [cytosol] + Phosphatidylglycerol (ditetradecanoyl, n-C14:0) [cytosol] → ADP [cytosol] + H+ [cytosol] + Phosphate [cytosol] + Phosphatidylglycerol (ditetradecanoyl, n-C14:0) [periplasm]
   Genes: WP_035232934.1 or WP_035233952.1

64. Phosphatidylglycerol transport via ABC system (n-C14:1, periplasm)
   ATP [cytosol] + H2O [cytosol] + Phosphatidylglycerol (ditetradec-7-enoyl, n-C14:1) [cytosol] → ADP [cytosol] + H+ [cytosol] + Phosphate [cytosol] + Phosphatidylglycerol (ditetradec-7-enoyl, n-C14:1) [periplasm]
   Genes: WP_035232934.1 or WP_035233952.1

65. Phosphatidylglycerol transport via ABC system (n-C16:0, periplasm)
   ATP [cytosol] + H2O [cytosol] + Phosphatidylglycerol (dihexadecanoyl, n-C16:0) [cytosol] → ADP [cytosol] + H+ [cytosol] + Phosphate [cytosol] + Phosphatidylglycerol (dihexadecanoyl, n-C16:0) [periplasm]
   Genes: WP_035232934.1 or WP_035233952.1

66. Phosphatidylglycerol transport via ABC system (n-C16:1, periplasm)
   ATP [cytosol] + H2O [cytosol] + Phosphatidylglycerol (dihexadec-9-enoyl, n-C16:1) [cytosol] → ADP [cytosol] + H+ [cytosol] + Phosphate [cytosol] + Phosphatidylglycerol (dihexadec-9-enoyl, n-C16:1) [periplasm]
   Genes: WP_035232934.1 or WP_035233952.1

67. Phosphatidylglycerol transport via ABC system (n-C18:0, periplasm)
   ATP [cytosol] + H2O [cytosol] + Phosphatidylglycerol (dioctadecanoyl, n-C18:0) [cytosol] → ADP [cytosol] + H+ [cytosol] + Phosphate [cytosol] + Phosphatidylglycerol (dioctadecanoyl, n-C18:0) [periplasm]
   Genes: WP_035232934.1 or WP_035233952.1

68. Phosphatidylglycerol transport via ABC system (n-C18:1, periplasm)
   ATP [cytosol] + H2O [cytosol] + Phosphatidylglycerol (dioctadec-11-enoyl, n-C18:1) [cytosol] → ADP [cytosol] + H+ [cytosol] + Phosphate [cytosol] + Phosphatidylglycerol (dioctadec-11-enoyl, n-C18:1) [periplasm]
   Genes: WP_035232934.1 or WP_035233952.1

69. Phosphatidylglycerophosphate transport via ABC system (n-C12:0, periplasm)
   ATP [cytosol] + H2O [cytosol] + Phosphatidylglycerophosphate (didodecanoyl, n-C12:0) [cytosol] → ADP [cytosol] + H+ [cytosol] + Phosphate [cytosol] + Phosphatidylglycerophosphate (didodecanoyl, n-C12:0) [periplasm]
   Genes: WP_035232934.1 or WP_035233952.1

70. Phosphatidylglycerophosphate transport via ABC system (n-C14:0, periplasm)
   ATP [cytosol] + H2O [cytosol] + Phosphatidylglycerophosphate (ditetradecanoyl, n-C14:0) [cytosol] → ADP [cytosol] + H+ [cytosol] + Phosphate [cytosol] + Phosphatidylglycerophosphate (ditetradecanoyl, n-C14:0) [periplasm]
   Genes: WP_035232934.1 or WP_035233952.1

71. Phosphatidylglycerophosphate transport via ABC system (n-C14:1, periplasm)
   ATP [cytosol] + H2O [cytosol] + Phosphatidylglycerophosphate (ditetradec-7-enoyl, n-C14:1) [cytosol] → ADP [cytosol] + H+ [cytosol] + Phosphate [cytosol] + Phosphatidylglycerophosphate (ditetradec-7-enoyl, n-C14:1) [periplasm]
   Genes: WP_035232934.1 or WP_035233952.1

72. Phosphatidylglycerophosphate transport via ABC system (n-C16:0, periplasm)
   ATP [cytosol] + H2O [cytosol] + Phosphatidylglycerophosphate (dihexadecanoyl, n-C16:0) [cytosol] → ADP [cytosol] + H+ [cytosol] + Phosphate [cytosol] + Phosphatidylglycerophosphate (dihexadecanoyl, n-C16:0) [periplasm]
   Genes: WP_035232934.1 or WP_035233952.1

73. Phosphatidylglycerophosphate transport via ABC system (n-C16:1, periplasm)
   ATP [cytosol] + H2O [cytosol] + Phosphatidylglycerophosphate (dihexadec-9-enoyl, n-C16:1) [cytosol] → ADP [cytosol] + H+ [cytosol] + Phosphate [cytosol] + Phosphatidylglycerophosphate (dihexadec-9-enoyl, n-C16:1) [periplasm]
   Genes: WP_035232934.1 or WP_035233952.1

74. Phosphatidylglycerophosphate transport via ABC system (n-C18:0, periplasm)
   ATP [cytosol] + H2O [cytosol] + Phosphatidylglycerophosphate (dioctadecanoyl, n-C18:0) [cytosol] → ADP [cytosol] + H+ [cytosol] + Phosphate [cytosol] + Phosphatidylglycerophosphate (dioctadecanoyl, n-C18:0) [periplasm]
   Genes: WP_035232934.1 or WP_035233952.1

75. Phosphatidylglycerophosphate transport via ABC system (n-C18:1, periplasm)
   ATP [cytosol] + H2O [cytosol] + Phosphatidylglycerophosphate (dioctadec-11-enoyl, n-C18:1) [cytosol] → ADP [cytosol] + H+ [cytosol] + Phosphate [cytosol] + Phosphatidylglycerophosphate (dioctadec-11-enoyl, n-C18:1) [periplasm]
   Genes: WP_035232934.1 or WP_035233952.1

76. H+/Propionate symporter (periplasm)
   H+ [periplasm] + Propionate (n-C3:0) [periplasm] → H+ [cytosol] + Propionate (n-C3:0) [cytosol]
   Genes: WP_035233430.1

77. Na+/Propionate symporter (periplasm)
   Sodium [periplasm] + Propionate (n-C3:0) [periplasm] → Sodium [cytosol] + Propionate (n-C3:0) [cytosol]
   Genes: WP_035233430.1

78. 3-phenylpropionate transport via proton symport, reversible (periplasm)
   H+ [periplasm] + Phenylpropanoate [periplasm] ⇌ H+ [cytosol] + Phenylpropanoate [cytosol]
   Genes: WP_035234957.1

79. L-Prolinylglycine (Pro-Gly) transport via ABC system (periplasm)
   ATP [cytosol] + H2O [cytosol] + L-Prolinylglycine [periplasm] → ADP [cytosol] + H+ [cytosol] + Phosphate [cytosol] + L-Prolinylglycine [cytosol]

80. Putrescine transport via ABC system (periplasm), EC 3.6.3.31
   ATP [cytosol] + H2O [cytosol] + Putrescine [periplasm] → ADP [cytosol] + H+ [cytosol] + Phosphate [cytosol] + Putrescine [cytosol]
   Genes: WP_035230635.1

81. Pyruvate reversible transport via proton symport (periplasm)
   H+ [periplasm] + Pyruvate [periplasm] ⇌ H+ [cytosol] + Pyruvate [cytosol]
   Genes: WP_035233430.1

82. Pyruvate transport via sodium symport
   Sodium [periplasm] + Pyruvate [periplasm] → Sodium [cytosol] + Pyruvate [cytosol]
   Genes: WP_035233430.1

83. Salmochelin S4 transport via ABC system periplasm
   ATP [cytosol] + H2O [cytosol] + Salmochelin-S4 [cytosol] → ADP [cytosol] + H+ [cytosol] + Phosphate [cytosol] + Salmochelin-S4 [periplasm]
   Genes: WP_035232768.1

84. Spermidine transport out via proton antiport (periplasm)
   Spermidine [cytosol] + H+ [periplasm] → H+ [cytosol] + Spermidine [periplasm]
   Genes: WP_035229804.1 and WP_035232388.1

85. Arsenate reversible transport via symport (periplasm)
   H+ [periplasm] + Arsenate [periplasm] ⇌ Arsenate [cytosol] + H+ [cytosol]

86. Arsenate transporter via sodium antiport (periplasm)
   Arsenate [cytosol] + Sodium [periplasm] → Sodium [cytosol] + Arsenate [periplasm]
   Genes: WP_035234879.1

87. D-arabinose transport via proton symport (periplasm)
   H+ [periplasm] + D Arabinose [periplasm] → H+ [cytosol] + D Arabinose [cytosol]
   Genes: WP_035229582.1

88. D-arabinose transport via proton antiport (periplasm)
   H+ [periplasm] + D Arabinose [cytosol] → H+ [cytosol] + D Arabinose [periplasm]

89. Indole transport via proton symport, irreversible (periplasm)
   H+ [cytosol] + Indole [cytosol] → H+ [periplasm] + Indole [periplasm]
   Genes: WP_035229476.1 or WP_081939678.1 or (WP_035229476.1 and WP_035229478.1) or (WP_035229476.1 and WP_035229478.1 and WP_035232119.1)

90. Indole transport via proton symport, reversible (periplasm)
   H+ [periplasm] + Indole [periplasm] ⇌ H+ [cytosol] + Indole [cytosol]

Genes: WP_035233430.1, WP_035229582.1, WP_035234879.1, WP_052041697.1, WP_035229274.1, WP_035231745.1, WP_035232768.1, WP_035233191.1, WP_035229476.1, WP_081939678.1, WP_035229478.1, WP_035232119.1, WP_035232934.1, WP_035233952.1, WP_035234957.1, WP_035230635.1, WP_035229804.1, WP_035232388.1